PS > lightreaction > cyclic electron flow-chlororespiration
Eucalyptus grandis, MapMan bin assignment (MapMan 3, Phytozome 201)

Identifier: 1.1.40
Parent bin: PS > lightreaction

Genes assigned to this bin (17):
EUGRSUZ_A02745 EUGRSUZ_B00847 EUGRSUZ_B00850 EUGRSUZ_B03250 EUGRSUZ_E03967 EUGRSUZ_F01268 EUGRSUZ_G01321 EUGRSUZ_H02873 EUGRSUZ_I00925 EUGRSUZ_J02732 EUGRSUZ_K01620 LOC104414439 LOC104425265 LOC104441821 LOC104445658 LOC104450565 LOC120294157
